L-tyrosine biosynthesis in Klebsiella pneumoniae subsp. ozaenae

Class: Amino-acid biosynthesis. Proteins placed by automatic annotation (unreviewed entries).

Sub-pathway: (4-hydroxyphenyl)pyruvate from prephenate (NAD(+) route)
Step 1 of 1: prephenate dehydrogenase (EC 1.3.1.12); chorismate mutase (EC 5.4.99.5). Genes: tyrA (NCTC5050_01081, A0A377Z771)
  prephenate + NAD(+) = 3-(4-hydroxyphenyl)pyruvate + CO2 + NADH [RHEA:13869]
  chorismate = prephenate [RHEA:13897]
